Clusters of the STRING functional association network
Organism: Salinispora tropica CNB-440
Each line gives the genes, then the name.

ispH, dxr, ispG, dxs, ispF, ispD-2 -> Isoprene biosynthesis
ABP55671.1, ABP55672.1, dnaE2, ABP55674.1, ABP55675.1, ABP55676.1, ABP55677.1, ABP55678.1, ABP55679.1, ABP55680.1, ABP55681.1, ABP55682.1, ABP55683.1 -> Mixed, incl. Carotenoid metabolic process, and DNA-directed DNA polymerase activity
ABP55678.1, ABP55679.1, ABP55680.1, ABP55681.1, ABP55682.1 -> Carotenoid metabolic process, and Glycosyl transferase family 2
ABP55671.1, ABP55672.1, dnaE2, ABP55674.1, ABP55675.1, ABP55676.1 -> Mixed, incl. UmuC domain, and Helix-hairpin-helix motif
ABP53339.1, ABP56692.1, ABP56693.1, ABP56694.1, ABP56695.1 -> Mixed, incl. Polyprenyltransferase activity, and 3-Oxoacyl-[acyl-carrier-protein (ACP)] synthase III C terminal
rpsN, rpmG1, rpmB-2, rpmE2, rpmF-2 -> L28p-like, and Zinc-binding ribosomal protein
ABP52815.1, ABP53147.1, ABP53150.1, ABP53154.1, ABP53159.1, ABP53162.1, ABP53164.1, ABP53165.1, ABP53251.1, ABP53252.1, ABP53253.1, ABP53494.1, ABP53496.1, ABP53497.1, ABP53498.1, ABP54941.1, ABP54942.1, ABP55083.1, ABP55089.1, ABP55091.1, ABP55092.1, ABP55093.1, ABP55098.1, ABP55099.1, ABP55104.1, ABP55165.1, ABP55169.1, ABP55170.1, ABP55205.1, ABP55210.1, ABP55215.1, ABP55216.1, ABP55217.1, ABP55218.1, ABP55220.1, ABP55221.1, ABP55222.1, ABP55223.1, ABP55237.1, ABP55244.1, ABP55246.1, ABP55247.1, ABP55257.1, ABP55258.1, ABP55259.1, ABP55260.1, ABP55261.1, ABP55262.1, ABP55263.1, ABP55267.1, ABP55270.1, ABP55273.1, ABP55276.1, ABP55493.1, acpP, ABP56575.1, ABP56844.1, ABP56845.1, ABP56848.1, ABP56849.1 -> ACP-like superfamily, and AMP-dependent synthetase/ligase domain
ABP53147.1, ABP53150.1, ABP53154.1, ABP53159.1, ABP53162.1, ABP53165.1, ABP53494.1, ABP53496.1, ABP53497.1, ABP53498.1, ABP54941.1, ABP54942.1, ABP55083.1, ABP55089.1, ABP55091.1, ABP55092.1, ABP55093.1, ABP55098.1, ABP55099.1, ABP55104.1, ABP55165.1, ABP55169.1, ABP55170.1, ABP55205.1, ABP55210.1, ABP55215.1, ABP55216.1, ABP55217.1, ABP55218.1, ABP55220.1, ABP55221.1, ABP55222.1, ABP55223.1, ABP55237.1, ABP55244.1, ABP55246.1, ABP55247.1, ABP55257.1, ABP55258.1, ABP55259.1, ABP55260.1, ABP55261.1, ABP55262.1, ABP55263.1, ABP55267.1, ABP55270.1, ABP55273.1, ABP55276.1, ABP55493.1, acpP, ABP56575.1, ABP56844.1, ABP56845.1, ABP56848.1, ABP56849.1 -> ACP-like superfamily, and Secondary metabolite biosynthetic process
ABP53147.1, ABP53150.1, ABP53162.1, ABP53165.1, ABP53494.1, ABP53496.1, ABP53497.1, ABP53498.1, ABP54942.1, ABP55089.1, ABP55091.1, ABP55092.1, ABP55093.1, ABP55098.1, ABP55099.1, ABP55165.1, ABP55169.1, ABP55170.1, ABP55205.1, ABP55210.1, ABP55215.1, ABP55217.1, ABP55220.1, ABP55221.1, ABP55222.1, ABP55223.1, ABP55244.1, ABP55247.1, ABP55257.1, ABP55258.1, ABP55259.1, ABP55260.1, ABP55261.1, ABP55262.1, ABP55263.1, ABP55267.1, ABP55273.1, ABP55493.1, ABP56844.1, ABP56845.1, ABP56848.1, ABP56849.1 -> Mixed, incl. Phosphopantetheine binding, and Condensation domain
ABP53147.1, ABP53150.1, ABP53162.1, ABP53496.1, ABP53497.1, ABP53498.1, ABP54942.1, ABP55091.1, ABP55093.1, ABP55098.1, ABP55099.1, ABP55165.1, ABP55169.1, ABP55205.1, ABP55210.1, ABP55215.1, ABP55217.1, ABP55220.1, ABP55221.1, ABP55222.1, ABP55223.1, ABP55247.1, ABP55257.1, ABP55261.1, ABP55263.1, ABP55267.1, ABP55273.1, ABP55493.1, ABP56844.1, ABP56845.1, ABP56848.1 -> Polyketide synthase, phosphopantetheine-binding domain, and Condensation domain
ABP53150.1, ABP53496.1, ABP53497.1, ABP53498.1, ABP55093.1, ABP55098.1, ABP55099.1, ABP55205.1, ABP55210.1, ABP55215.1, ABP55220.1, ABP55221.1, ABP55222.1, ABP55223.1, ABP55247.1, ABP55261.1, ABP55267.1, ABP55273.1, ABP55493.1, ABP56844.1, ABP56845.1, ABP56848.1 -> Phosphopantetheine binding, and Condensation domain
ABP53150.1, ABP53496.1, ABP53497.1, ABP53498.1, ABP55093.1, ABP55098.1, ABP55099.1, ABP55221.1, ABP55222.1, ABP55247.1, ABP55261.1, ABP55267.1, ABP55273.1, ABP55493.1, ABP56844.1, ABP56845.1, ABP56848.1 -> Condensation domain, and Polyketide synthase, C-terminal extension
ABP53150.1, ABP53496.1, ABP53497.1, ABP53498.1, ABP55093.1, ABP55098.1, ABP55099.1, ABP55247.1, ABP55267.1, ABP55493.1, ABP56845.1 -> Condensation domain, and Thioester reductase-like domain
ABP53496.1, ABP53498.1, ABP55099.1, ABP55247.1, ABP55493.1, ABP56845.1 -> 3-oxoacyl-[acyl-carrier-protein] synthase activity
ABP53147.1, ABP55091.1, ABP55165.1, ABP55169.1, ABP55217.1, ABP55257.1 -> Amino acid adenylation domain, and Condensation domain
ABP55092.1, ABP55244.1, ABP55258.1, ABP55259.1, ABP55262.1 -> Biosynthesis of siderophore group nonribosomal peptides, and Thioesterase type II, NRPS/PKS/S-FAS
ABP53154.1, ABP53159.1, ABP54941.1, ABP55218.1, ABP55237.1, ABP55276.1, acpP, ABP56575.1 -> Acyl carrier activity
ABP52815.1, ABP53164.1, ABP53251.1, ABP53252.1, ABP53253.1 -> Mixed, incl. Cationic antimicrobial peptide (CAMP) resistance, and Enoyl-CoA hydratase/isomerase, conserved site
ABP52510.1, ABP52512.1, ABP52859.1, ABP53202.1, ABP53326.1, ABP53333.1, ABP53334.1, ABP54674.1, ABP54675.1, ABP54676.1, ABP54677.1, ABP54937.1, ABP54940.1, ABP54949.1, ABP54950.1, accD, ABP55134.1, ABP55206.1, ABP55233.1, ABP55234.1, ABP55235.1, ABP55236.1, ABP55238.1, ABP55239.1, ABP55240.1, ABP55436.1, ABP55461.1, ABP55811.1, fabH, ABP55814.1, ABP55815.1, ABP56104.1, ABP56143.1 -> Fatty acid biosynthesis, and Acetyl-CoA carboxylase
ABP52859.1, ABP53202.1, ABP54937.1, ABP54940.1, ABP55134.1, ABP55233.1, ABP55234.1, ABP55235.1, ABP55236.1, ABP55238.1, ABP55239.1, ABP55240.1, ABP55436.1, ABP55461.1, ABP55811.1, fabH, ABP55814.1, ABP56104.1 -> Biotin metabolism, and Fatty acid biosynthesis
ABP54937.1, ABP54940.1, ABP55233.1, ABP55234.1, ABP55235.1, ABP55236.1, ABP55238.1, ABP55239.1, ABP55240.1, ABP55811.1, fabH, ABP55814.1 -> Biotin metabolism
ABP55233.1, ABP55234.1, ABP55235.1, ABP55236.1, ABP55240.1 -> Beta-ketoacyl synthase, and Fatty acid biosynthesis
ABP54937.1, ABP54940.1, ABP55811.1, fabH, ABP55814.1 -> Beta-ketoacyl synthase, and Fatty acid synthase complex
ABP52510.1, ABP52512.1, ABP53326.1, ABP53333.1, ABP53334.1, ABP54674.1, ABP54675.1, ABP54676.1, ABP54677.1, ABP54949.1, ABP54950.1, accD, ABP55206.1, ABP55815.1, ABP56143.1 -> acetyl-CoA carboxylase complex, and Tetracycline biosynthesis
ABP52510.1, ABP53326.1, ABP53333.1, ABP54949.1, ABP54950.1, accD, ABP55815.1 -> Biotin carboxylation domain, and acetyl-CoA carboxylase complex
ABP53151.1, ABP53152.1, ABP53156.1, ABP53157.1, ABP53161.1, ABP53163.1 -> Mixed, incl. Short chain dehydrogenase, and Polyketide synthase, thioesterase domain
ABP55227.1, ABP55228.1, ABP55229.1, ABP55230.1, ABP55231.1, ABP55232.1 -> Mixed, incl. DSBA-like thioredoxin domain, and Thioesterase-like superfamily
ABP56572.1, ABP56573.1, ABP56574.1, ABP56576.1, ABP56577.1, ABP56578.1 -> Mixed, incl. GTP metabolic process, and PEP-utilising enzyme, mobile domain
ABP53208.1, ABP53492.1, ABP53493.1, ABP53495.1, ABP56043.1 -> Crotonyl-CoA reductase, and 3-hydroxyacyl-[acyl-carrier-protein] dehydratase activity
ABP52511.1, ABP52513.1, ABP52625.1, ABP52626.1, ABP52627.1, ABP52648.1, ABP52725.1, ABP52908.1, ABP52914.1, ABP53160.1, ABP53184.1, ABP53385.1, ABP53411.1, ABP53414.1, ABP53625.1, ABP53676.1, ABP53680.1, ABP53681.1, ABP53992.1, ABP53993.1, ABP54028.1, ABP54029.1, ABP54708.1, ABP55048.1, ABP55052.1, ABP55057.1, ABP55060.1, ABP55084.1, ABP55242.1, ABP55248.1, ABP55378.1, ABP55890.1, ABP56041.1, ABP56049.1, ABP56055.1, acsA, ABP56754.1, ABP56875.1, ABP56907.1 -> Mixed, incl. Valine, leucine and isoleucine degradation, and 3-hydroxyacyl-CoA dehydrogenase, C-terminal
ABP52511.1, ABP52513.1, ABP52648.1, ABP52725.1, ABP52908.1, ABP52914.1, ABP53160.1, ABP53184.1, ABP53385.1, ABP53411.1, ABP53414.1, ABP53625.1, ABP53676.1, ABP53680.1, ABP53681.1, ABP53992.1, ABP53993.1, ABP54028.1, ABP54029.1, ABP54708.1, ABP55048.1, ABP55052.1, ABP55057.1, ABP55060.1, ABP55084.1, ABP55242.1, ABP55890.1, ABP56041.1, ABP56049.1, ABP56055.1, acsA, ABP56754.1, ABP56875.1, ABP56907.1 -> Valine, leucine and isoleucine degradation, and 3-hydroxyacyl-CoA dehydrogenase, C-terminal
ABP52511.1, ABP52513.1, ABP52648.1, ABP52908.1, ABP52914.1, ABP53160.1, ABP53184.1, ABP53385.1, ABP53414.1, ABP53625.1, ABP53676.1, ABP53992.1, ABP53993.1, ABP54028.1, ABP54029.1, ABP55048.1, ABP55052.1, ABP55057.1, ABP55060.1, ABP55084.1, ABP55242.1, ABP55890.1, ABP56041.1, ABP56049.1, ABP56055.1, acsA, ABP56754.1, ABP56875.1, ABP56907.1 -> Valine, leucine and isoleucine degradation, and 3-hydroxyacyl-CoA dehydrogenase, C-terminal
ABP52513.1, ABP52648.1, ABP52914.1, ABP53160.1, ABP53184.1, ABP53625.1, ABP53676.1, ABP54028.1, ABP54029.1, ABP55048.1, ABP55060.1, ABP55084.1, ABP56049.1, ABP56055.1, ABP56754.1, ABP56875.1 -> Enoyl-CoA hydratase/isomerase, and 3-hydroxyacyl-CoA dehydrogenase, C-terminal
ABP52648.1, ABP53676.1, ABP55084.1, ABP56049.1, ABP56055.1, ABP56875.1 -> 3-hydroxyacyl-CoA dehydrogenase, C-terminal, and Caprolactam degradation
ABP52513.1, ABP52914.1, ABP53160.1, ABP55060.1, ABP56754.1 -> Acyl-CoA dehydrogenase, conserved site, and Caprolactam degradation
ABP52908.1, ABP53385.1, ABP53414.1, ABP53992.1, ABP53993.1, ABP55052.1, ABP55057.1, ABP55242.1, ABP56041.1, acsA, ABP56907.1 -> Thiolase, conserved site, and AMP binding
ABP53385.1, ABP53992.1, ABP53993.1, ABP56041.1, ABP56907.1 -> Thiolase, conserved site
ABP55049.1, ABP55050.1, ABP55051.1, ABP55053.1, ABP55054.1, ABP55058.1, ABP55059.1, ABP55061.1, ABP55062.1, ABP55063.1, ABP55065.1, ABP55066.1, ABP55067.1, ABP55068.1, ABP55069.1, ABP55073.1, ABP55077.1, ABP55078.1, ABP55085.1, ABP55086.1, ABP55087.1, ABP55088.1, ABP55116.1, ABP55118.1, ABP55119.1, ABP55120.1, ABP55122.1, ABP55123.1 -> Steroid metabolic process, and Acyl-CoA dehydrogenase/oxidase C-terminal
ABP55049.1, ABP55050.1, ABP55051.1, ABP55053.1, ABP55054.1, ABP55058.1, ABP55059.1, ABP55061.1, ABP55062.1, ABP55063.1, ABP55065.1, ABP55066.1, ABP55067.1, ABP55068.1, ABP55069.1, ABP55085.1, ABP55086.1, ABP55087.1, ABP55088.1, ABP55122.1, ABP55123.1 -> Lipid catabolic process
ABP55065.1, ABP55066.1, ABP55067.1, ABP55068.1, ABP55069.1, ABP55085.1, ABP55086.1, ABP55087.1, ABP55088.1, ABP55122.1, ABP55123.1 -> Mixed, incl. DUF35 OB-fold domain, acyl-CoA-associated, and Lipid oxidation
